Lipomyces starkeyi CBS 7851 v1.0 (Lst7851_1)

Carbohydrate-active enzymes of this genome, by CAZy family (JGI protein ids).
Taxonomy ID: 29829
Lineage: cellular organisms; Eukaryota; Opisthokonta; Fungi; Dikarya; Ascomycota; saccharomyceta; Saccharomycotina; Lipomycetes; Lipomycetales; Lipomycetaceae; Lipomyces
PMID: 38638323
Glycoside Hydrolases (GH) in 114 proteins; GlycosylTransferases (GT) in 90 proteins; Carbohydrate Esterases (CE) in 4 proteins; Auxiliary Activitys (AA) in 23 proteins; Carbohydrate-Binding Modules (CBM) in 12 proteins

GH2 (3): 493255; 411851; 477321
GH3 (7): 502905; 500321; 462915; 345860; 312619; 455893; 503862
GH5 (8): 460699; 458238; 472685; 467448; 402195; 459895; 465723; 454672
GH13 (15): 474615; 502942; 442207; 414058; 490345; 489942; 492548; 496697; 312204; 502470; 499622; 415919; 493358; 474483; 515382
GH13+GH133 (1): 492602
GH15 (1): 185897
GH16 (4): 409652; 192395; 464123; 479663
GH17 (4): 466212; 451731; 444098; 468989
GH18 (5): 57151; 511421; 413180; 460787; 414454
GH18+CBM19 (1): 470100
GH27 (4): 478130; 54449; 497194; 504320
GH31 (6): 34653; 518132; 474258; 498194; 180888; 492524
GH32 (5): 487112; 493184; 478078; 499202; 503341
GH32+CBM38 (2): 514721; 478032
GH33 (1): 507473
GH35 (1): 493701
GH36 (5): 129647; 475329; 437877; 416545; 454540
GH37 (1): 469624
GH38 (1): 487839
GH47 (4): 14312; 435829; 462594; 466444
GH49 (1): 415107
GH63 (1): 7041
GH65 (1): 467175
GH72 (3): 428980; 459952; 475163
GH76 (4): 465576; 430805; 521628; 435642
GH78 (3): 312922; 492633; 447164
GH81 (3): 517758; 442658; 403691
GH85 (1): 81444
GH89 (1): 330378
GH114 (1): 129247
GH125 (1): 412639
GH132 (2): 471693; 456314
GH172 (2): 455430; 522355
GH184 (2): 515482; 463288
GHnc (6): 454722; 463076; 461633; 474633; 405550; 410573
GT1 (4): 465631; 419217; 474361; 474387
GT2 (9): 443385; 474554; 495373; 511855; 400613; 456642; 458500; 506410; 457875
GT3 (1): 468899
GT4 (5): 456362; 470625; 21675; 470601; 512982
GT8 (3): 428929; 518419; 451399
GT8+GT64 (1): 481773
GT15 (8): 247350; 29246; 493961; 412484; 497083; 497375; 496432; 496463
GT20 (3): 215666; 462560; 461725
GT21 (1): 434710
GT22 (4): 424536; 469402; 14650; 459902
GT24 (1): 466677
GT32 (6): 409130; 414016; 410352; 478763; 467588; 508061
GT33 (1): 474146
GT34 (6): 458133; 5809; 432217; 453137; 201470; 443224
GT35 (1): 468002
GT39 (3): 519537; 460214; 456246
GT41 (1): 456800
GT48 (1): 451514
GT50 (1): 455325
GT57 (2): 426310; 519704
GT58 (1): 451523
GT59 (1): 462586
GT62 (3): 150697; 439256; 421421
GT66 (1): 469852
GT69 (1): 423100
GT71 (1): 479198
GT76 (2): 413539; 496383
GT90 (1): 518731
GTnc (16): 472350; 498991; 495329; 492891; 479586; 409418; 465496; 485122; 72888; 467624; 482198; 472349; 499060; 474390; 467620; 455264
CE3 (2): 432375; 486523
CE4 (1): 281231
AA1 (11): 348319; 410738; 469158; 77444; 515389; 475408; 461425; 447646; 463880; 493205; 416593
AA2 (2): 39214; 444037
AA3 (5): 500964; 485135; 454955; 70051; 515444
AA6 (3): 499013; 468435; 174519
AA9 (1): 469316
CBM18+CBM18+CBM18+AA5 (1): 491939
CBM18+CBM18+CE4 (1): 494761
CBM18+GH16 (1): 436690
CBM21 (1): 483903
CBM48 (3): 441808; 482525; 240983
CBM48+GH13 (1): 428285
CBM50 (1): 487216